L-tryptophan degradation via kynurenine pathway in Aspergillus campestris IBT 28561

Class: Amino-acid degradation. Proteins placed by automatic annotation (unreviewed entries).

Sub-pathway: L-kynurenine from L-tryptophan
Step 2 of 2: arylformamidase (EC 3.5.1.9). Genes: P168DRAFT_324911 (A0A2I1DC97)
  N-formyl-L-kynurenine + H2O = L-kynurenine + formate + H(+) [RHEA:13009]
